Organism: Vigna angularis
Source: PlantRegMap
Method: promoter scan with the factor's binding motif, no further support

Genes with the motif in their promoter (220):
Vang09g08220, Vang0011ss00020, Vang04g12570, Vang06g14300, Vang0155s00100, Vang02g12260, Vang02g11410, Vang10g07220, Vang06g12720, Vang0063ss00720, Vang0228s00190, Vang04g04530, Vang0523s00050, Vang01g09920, Vang01g02250, Vang11g07030, Vang0703s00040, Vang06g01720, Vang0022ss02280, Vang0935s00010, Vang07g06920, Vang0051s00240, Vang0490s00090, Vang0319s00110, Vang06g04380,
Vang06g23010, Vang04g15810, Vang0045ss00610, Vang0002ss00390, Vang02g00180, Vang0183s00140, Vang0291s00060, Vang02g12120, Vang1266s00010, Vang10g02200, Vang0652s00040, Vang1569s00010, Vang01g08890, Vang0176s00200, Vang0569s00090, Vang02g00850, Vang0361s00050, Vang0997s00010, Vang11g03360, Vang01g01970, Vang0881s00010, Vang09g01090, Vang0021ss00130, Vang0459s00030, Vang0156s00560,
Vang0203s00190, Vang0148s00120, Vang0372s00090, Vang06g11400, Vang0997s00030, Vang0076s00550, Vang02g04850, Vang08g00170, Vang02g11660, Vang0148s00010, Vang0090s00320, Vang05g03770, Vang0039ss00320, Vang0064ss00080, Vang04g05020, Vang11g00170, Vang0412s00020, Vang01g13830, Vang01g14370, Vang09g00970, Vang06g12060, Vang01g16430, Vang02g11850, Vang10g02550, Vang01g08050,
Vang06g05290, Vang1575s00010, Vang02g11130, Vang0544s00070, Vang08g01740, Vang02g08880, Vang11g04080, Vang05g02430, Vang0022ss02270, Vang0045ss00570, Vang0286s00050, Vang06g01120, Vang10g04040, Vang08g03530, Vang09g03570, Vang0112s00100, Vang01g08780, Vang05g06040, Vang09g05480, Vang03g02420, Vang0022ss01070, Vang0134s00500, Vang03g10840, Vang03g03710, Vang0660s00050,
Vang09g08600, Vang01g10510, Vang03g17090, Vang0248s00090, Vang05g09740, Vang02g06630, Vang06g11370, Vang0453s00060, Vang0530s00010, Vang0155s00220, Vang03g17070, Vang0800s00020, Vang08g04800, Vang01g08010, Vang05g07750, Vang1199s00010, Vang0370s00050, Vang03g13270, Vang0397s00080, Vang01g19110, Vang04g14470, Vang10g05930, Vang06g00560, Vang11g18530, Vang08g02340,
Vang05g08000, Vang01g10590, Vang06g22990, Vang02g03030, Vang11g00060, Vang11g17510, Vang01g18980, Vang11g12070, Vang0045ss00370, Vang04g09780, Vang0010ss01340, Vang06g01990, Vang09g09100, Vang06g04430, Vang03g15670, Vang0114s00270, Vang0697s00060, Vang03g03650, Vang09g05710, Vang04g05890, Vang04g12000, Vang11g16800, Vang01g08060, Vang1263s00010, Vang10g01600,
Vang06g04290, Vang03g00180, Vang0190s00010, Vang0304s00180, Vang04g16590, Vang03g07230, Vang0039ss01250, Vang08g05990, Vang06g09250, Vang06g23650, Vang0352s00090, Vang06g23620, Vang11g04660, Vang0438s00050, Vang03g17670, Vang06g11120, Vang09g05720, Vang01g07450, Vang0408s00120, Vang06g02430, Vang07g02390, Vang04g11620, Vang04g14420, Vang11g02120, Vang08g00570,
Vang0407s00100, Vang0022ss03680, Vang06g06870, Vang06g05640, Vang04g15860, Vang05g10390, Vang06g08900, Vang03g05850, Vang01g00370, Vang08g05630, Vang02g15170, Vang06g22430, Vang0530s00030, Vang0217s00280, Vang0530s00060, Vang05g05100, Vang0057ss00710, Vang0372s00080, Vang0564s00020, Vang01g05430, Vang11g10680, Vang11g18310, Vang01g01290, Vang0387s00280, Vang0076s00150,
Vang0033ss01740, Vang0326s00040, Vang0172s00050, Vang0112s00440, Vang0069ss01450, Vang0045ss00870, Vang07g06220, Vang06g15630, Vang06g01000, Vang0200s00150, Vang0191s00190, Vang07g00560, Vang10g00560, Vang01g17960, Vang03g16370, Vang0084s00040, Vang01g12750, Vang0041s00520, Vang0032ss00650, Vang02g11730

Regulon: Vang10g01570 targets
